A KEGG organism pathway
Organism: Taurulus bubalis (long-spined sea-scorpion)
Derived from the reference map by orthology, which does not show that the pathway is active here.
Only part of this genome's gene assignments is listed here.

## Reaction sequence 1 (genes listed for only part of it)
1. (Gal)2 (GlcA)1 (Xyl)1 (Ser)1 => (Gal)2 (GalNAc)1 (GlcA)1 (Xyl)1 (Ser)1. Reaction R05929.
2. (Gal)2 (GalNAc)1 (GlcA)1 (Xyl)1 (Ser)1 => (Gal)2 (GalNAc)1 (GlcA)2 (Xyl)1 (Ser)1. UDP-D-glucuronate + G00158 <=> UDP + G00159 (R05931, EC 2.4.1.226). Catalysed by chondroitin polymerizing factor: chpfa (306748278).
3. (Gal)2 (GalNAc)1 (GlcA)2 (Xyl)1 (Ser)1 => (Gal)2 (GalNAc)2 (GlcA)2 (Xyl)1 (Ser)1. UDP-N-acetyl-D-galactosamine + G00159 <=> UDP + G00160 (R05932, EC 2.4.1.175). Catalysed by chondroitin polymerizing factor: chpfa.

## Further reactions
(Xyl)1 (Ser)1 => (Gal)1 (Xyl)1 (Ser)1. UDP-D-galactose + G00154 <=> UDP + G00155 (R05926, EC 2.4.1.133). Catalysed by xylosylprotein 4-beta-galactosyltransferase: b4galt7 (306745706).
Chondroitin <=> Dermatan (R04104, EC 5.1.3.19). Catalysed by chondroitin-glucuronate 5-epimerase: dse (306733419), dselb (306750758).

## Other genes on the map
chst11 (306752233): chondroitin 4-sulfotransferase 11 [K01017; EC 2.8.2.5]
chst7 (306738712): chondroitin 6-sulfotransferase 7 [K04743; EC 2.8.2.17]

The pathway described above: Glycosaminoglycan biosynthesis - chondroitin sulfate / dermatan sulfate - Taurulus bubalis (long-spined sea-scorpion)
KEGG pathway tbu00532
Class: Metabolism > Glycan biosynthesis and metabolism

Glycosaminoglycans (GAGs) are linear polysaccharide chains consisting of repeating disaccharide units and form proteglycans by covalently attaching to their core proteins. Chondroitin sulfate (CS) is a glycosaminoglycan with the disaccharide unit of beta-D-galactosamine (GalNAc) and beta-D-glucuronic acid (GlcA), and often modified with ester-linked sulfate at certain positions. Dermatan sulfate (DS) is a modified form of CS, in which a portion of D-glucuronate residues is epimerized to L-iduronates (IdoA). CS and DS are linked to serine residues in core proteins via a linkage tetrasaccharide formed by the transfer of xylose and three more residues. The assembly process of CS is initiated by transferring GalNAc residue to the linkage tetrasaccharide. The polymerization is catalyzed by bifunctional enzymes (chondroitin synthases) possessing both beta 1,3 glucuronosyltransferase and beta 1,4 N-acetylgalactosaminyltransferase activities. Chondroitin polymerization also requires the action of the chondroitin polymerizing factor. There are various O-sulfation patterns in CS and DS, where 4-O sulfation and 6-O sulfation of GalNAc and 2-O-sulfation of the uronic acids (GlcA / IdoA) are mainly found.

## Modules complete in this genome
Glycosaminoglycan biosynthesis, chondroitin sulfate backbone (M00058)
